MapMan bin: Cell wall organisation > cutin and suberin > cutin polyester biosynthesis > cutin synthase (DCR)
Species: Schrenkiella parvula
Database: MapMan bin assignment (PLAZA 5.0)
Identifier: 21.9.5.3
Parent bin: Cell wall organisation > cutin and suberin > cutin polyester biosynthesis

Genes assigned to this bin (1):
- Sp2g23330
